Methane metabolism in Thermoanaerobacter brockii subsp. finnii (strain ATCC 43586 / DSM 3389 / AKO-1)
Subsystem of Path2Models BMID000000141766, a genome-scale metabolic model of Thermoanaerobacter brockii subsp. finnii (strain ATCC 43586 / DSM 3389 / AKO-1). It holds 19 reactions and 30 genes.
The model assigns no subsystems; reactions are grouped by the KEGG pathway of their KEGG reaction, so a group may be only a fragment of its pathway. Arrows are two-way because the pipeline did not curate directions.

1. D-fructose-1,6-bisphosphate D-glyceraldehyde-3-phosphate-lyase (glycerone-phosphate-forming), EC 4.1.2.13
   D-fructofuranose 1,6-bisphosphate(4-) <-> D-glyceraldehyde 3-phosphate + glycerone phosphate  (intracellular)
   Genes: Thebr_2040 or Thebr_2162

2. ATP:glycerone phosphotransferase, EC 2.7.1.29
   H(+) + ADP + glycerone phosphate <-> ATP + glycerone  (intracellular)
   Genes: Thebr_0556 or Thebr_0557

3. ATP:D-fructose-6-phosphate 1-phosphotransferase, EC 2.7.1.11
   H(+) + D-fructofuranose 1,6-bisphosphate(4-) + ADP <-> ATP + beta-D-fructofuranose 6-phosphate(2-)  (intracellular)
   Genes: Thebr_0507 or Thebr_0701 or Thebr_2040

4. D-Fructose-1,6-bisphosphate 1-phosphohydrolase, EC 3.1.3.11
   H2O + D-fructofuranose 1,6-bisphosphate(4-) <-> beta-D-fructofuranose 6-phosphate(2-) + phosphate  (intracellular)
   Genes: Thebr_2040 or Thebr_0507 or Thebr_0701

5. 3-Phospho-D-glycerate:NAD+ 2-oxidoreductase, EC 1.1.1.95
   H(+) + NADH(2-) + 3-phospho-hydroxypyruvate <-> 3-phospho-D-glycerate + NAD(+)  (intracellular)
   Genes: Thebr_0151 or Thebr_2017 or Thebr_2111 or Thebr_2119 or Thebr_2123

6. 2-Phospho-D-glycerate 2,3-phosphomutase, EC 5.4.2.1, 5.4.2.4
   3-phospho-D-glycerate <-> 2-phospho-D-glycerate  (intracellular)
   Genes: Thebr_0239 or Thebr_0756 or Thebr_1192

7. 2-phospho-D-glycerate hydro-lyase (phosphoenolpyruvate-forming), EC 4.2.1.11
   H2O + phosphoenolpyruvate <-> 2-phospho-D-glycerate  (intracellular)
   Genes: Thebr_0757

8. acetyl-CoA:phosphate acetyltransferase, EC 2.3.1.8
   CoA + acetyl phosphate(2-) <-> acetyl-CoA(4-) + phosphate  (intracellular)
   Genes: Thebr_1325

9. pyruvate:ferredoxin 2-oxidoreductase (CoA-acetylating), EC 1.2.7.-, 1.2.7.1
   H(+) + CO(2) + reduced ferredoxin + acetyl-CoA(4-) <-> CoA + oxidized ferredoxin + pyruvate  (intracellular)
   Genes: Thebr_0807 or Thebr_0812 or Thebr_0813 or Thebr_0815 or Thebr_2034 or Thebr_0298 or Thebr_1890

10. carbon-monoxide,water:ferredoxin oxidoreductase, EC 1.2.7.4
   CO(2) + reduced ferredoxin <-> oxidized ferredoxin + H2O + carbon monoxide(1+)  (intracellular)
   Genes: Thebr_1699

11. carbon monoxide dehydrogenase/acetyl-CoA synthase (CODH/ACS), EC 1.2.7.4, 1.2.99.2, 2.1.1.245, 2.3.1.-, 2.3.1.169
   H(+) + acetyl-CoA(4-) + 5,6,7,8-tetrahydromethanopterin(3-) <-> CoA + 5-methyl-5,6,7,8-tetrahydromethanopterin + carbon monoxide(1+)  (intracellular)
   Genes: Thebr_1699

12. ATP:pyruvate,water phosphotransferase, EC 2.7.9.2
   H2O + pyruvate + ATP <-> 2 H(+) + AMP + phosphoenolpyruvate + phosphate  (intracellular)
   Genes: Thebr_0702

13. ATP:acetate phosphotransferase, EC 2.7.2.1, 2.7.2.15
   acetyl phosphate(2-) + ADP <-> acetate + ATP  (intracellular)
   Genes: Thebr_1324

14. (R)-2-phospho-3-sulfolactate phosphohydrolase, EC 3.1.3.71
   (2R)-2-O-phosphonato-3-sulfonatolactate(4-) + H2O <-> (R)-3-sulfolactate + phosphate  (intracellular)
   Genes: Thebr_0583

15. 5,10-Methylenetetrahydrofolate:glycine hydroxymethyltransferase, EC 2.1.2.1
   (6R)-5,10-methylenetetrahydrofolate + H2O + glycine <-> L-serine + (6S)-5,6,7,8-tetrahydrofolate  (intracellular)
   Genes: Thebr_0539 or Thebr_2036

16. 5,10-methylenetetrahydromethanopterin:glycine hydroxymethyltransferase, EC 2.1.2.-, 2.1.2.1
   H2O + glycine + 5,10-methylenetetrahydromethanopterin(3-) <-> L-serine + 5,6,7,8-tetrahydromethanopterin(3-)  (intracellular)
   Genes: Thebr_0539

17. L-Serine:glyoxylate aminotransferase, EC 2.6.1.45
   L-serine + glyoxylate <-> glycine + 3-hydroxypyruvate  (intracellular)
   Genes: Thebr_0539

18. R08060, EC 1.2.99.5
   N-formylmethanofuran(5-) + H2O <-> methanofuranate(4-) + formate  (intracellular)
   Genes: Thebr_0667

19. Formylmethanofuran:(acceptor) oxidoreductase, EC 1.2.99.5
   4 H(+) + methanofuranate(4-) + CO(2) + AH2 <-> N-formylmethanofuran(5-) + H2O + an oxidized electron acceptor  (intracellular)
   Genes: Thebr_0667